Organism: Lactuca sativa
Source: MapMan bin assignment (PLAZA 5.0)

Genes assigned to this bin (2):
- Lsat_1_v5_gn_8_131281
- Lsat_1_v5_gn_1_65500

MapMan bin: RNA biosynthesis > transcriptional regulation > transcription factor (DPB3)
Identifier: 15.5.48
Parent bin: RNA biosynthesis > transcriptional regulation
